Organism: Rattus norvegicus (translated from human by orthology)
Evidence: text mining, prediction, high-throughput screens or automatic expansion of pathway diagrams; not curated as such by hand

Text-mined or predicted regulation:
- Phosphorylation at Ser186 by Pak3 [Reactome]; Pak2 [Reactome]; Xpo1 [Reactome]

Target: Mapk4
Identifier: G3V9J9